L-methionine biosynthesis via salvage pathway in Actinomadura hallensis

Class: Amino-acid biosynthesis. Proteins placed by automatic annotation (unreviewed entries).

Sub-pathway: S-methyl-5-thio-alpha-D-ribose 1-phosphate from S-methyl-5'-thioadenosine (phosphorylase route)
Step 1 of 1: S-methyl-5'-thioadenosine phosphorylase (EC 2.4.2.28). Genes: mtnP (FHX41_5059, A0A543IL41)
  S-methyl-5'-thioadenosine + phosphate = 5-(methylsulfanyl)-alpha-D-ribose 1-phosphate + adenine [RHEA:11852]

Sub-pathway: L-methionine from S-methyl-5-thio-alpha-D-ribose 1-phosphate
Step 1 of 6: S-methyl-5-thioribose-1-phosphate isomerase (EC 5.3.1.23). Genes: mtnA (FHX41_2276, A0A543IDG1)
  5-(methylsulfanyl)-alpha-D-ribose 1-phosphate = 5-(methylsulfanyl)-D-ribulose 1-phosphate [RHEA:19989]
